L-isoleucine biosynthesis in Catonella morbi ATCC 51271

Class: Amino-acid biosynthesis. Proteins placed by automatic annotation (unreviewed entries).

Sub-pathway: L-isoleucine from 2-oxobutanoate
Step 1 of 4: acetolactate synthase (EC 2.2.1.6). Genes: GCWU0000282_002783 (V2Z4W5), GCWU0000282_001630 (V2Z762)
  2 pyruvate + H(+) = (2S)-2-acetolactate + CO2 [RHEA:25249]
Step 2 of 4: ketol-acid reductoisomerase (NADP(+)) (EC 1.1.1.86); ketol-acid reductoisomerase [NAD(P)(+)] (EC 1.1.1.383). Genes: ilvC (GCWU0000282_002782, V2XIG2)
  (2R)-2,3-dihydroxy-3-methylbutanoate + NADP(+) = (2S)-2-acetolactate + NADPH + H(+) [RHEA:22068]
  (2R,3R)-2,3-dihydroxy-3-methylpentanoate + NADP(+) = (S)-2-ethyl-2-hydroxy-3-oxobutanoate + NADPH + H(+) [RHEA:13493]
Step 3 of 4: dihydroxy-acid dehydratase (EC 4.2.1.9). Genes: ilvD (GCWU0000282_001629, V2XKS0)
  (2R)-2,3-dihydroxy-3-methylbutanoate = 3-methyl-2-oxobutanoate + H2O [RHEA:24809]
  (2R,3R)-2,3-dihydroxy-3-methylpentanoate = (S)-3-methyl-2-oxopentanoate + H2O [RHEA:27694]
Step 4 of 4: branched-chain-amino-acid transaminase (EC 2.6.1.42). Genes: GCWU0000282_001448 (V2Y5T6)
  L-isoleucine + 2-oxoglutarate = (S)-3-methyl-2-oxopentanoate + L-glutamate [RHEA:24801]
  L-leucine + 2-oxoglutarate = 4-methyl-2-oxopentanoate + L-glutamate [RHEA:18321]
  L-valine + 2-oxoglutarate = 3-methyl-2-oxobutanoate + L-glutamate [RHEA:24813]
